Organism: Roseovarius litoreus. Proteins placed by automatic annotation (unreviewed entries).

Sub-pathway: phosphatidylglycerol from CDP-diacylglycerol
Step 2 of 2: phosphatidylglycerophosphatase (EC 3.1.3.27). Genes: SAMN05443432_105156 (A0A1M7GUA9)
  a 1,2-diacyl-sn-glycero-3-phospho-(1'-sn-glycero-3'-phosphate) + H2O = a 1,2-diacyl-sn-glycero-3-phospho-(1'-sn-glycerol) + phosphate [RHEA:33751]

Pathway: phosphatidylglycerol biosynthesis (phospholipid metabolism) in Roseovarius litoreus.
